Fatty acid beta-oxidation in Photorhabdus cinerea

Class: Lipid metabolism. Proteins placed by automatic annotation (unreviewed entries).

Member: enoyl-CoA hydratase (EC 4.2.1.17); 3-hydroxyacyl-CoA dehydrogenase (EC 1.1.1.35); 3-hydroxybutyryl-CoA epimerase (EC 5.1.2.3). Genes: fadJ (C5469_14490, A0A7X5QF62)
  a (3S)-3-hydroxyacyl-CoA = a (2E)-enoyl-CoA + H2O [RHEA:16105]
  a (3S)-3-hydroxyacyl-CoA + NAD(+) = a 3-oxoacyl-CoA + NADH + H(+) [RHEA:22432]
  a 4-saturated-(3S)-3-hydroxyacyl-CoA = a (3E)-enoyl-CoA + H2O [RHEA:20724]
  (3S)-3-hydroxybutanoyl-CoA = (3R)-3-hydroxybutanoyl-CoA [RHEA:21760]
Member: enoyl-CoA hydratase (EC 4.2.1.17); 3-hydroxyacyl-CoA dehydrogenase (EC 1.1.1.35); 3-hydroxybutyryl-CoA epimerase (EC 5.1.2.3); Delta(3)-Delta(2)-enoyl-CoA isomerase (EC 5.3.3.8). Genes: fadB (C5469_15435, A0A7X5TI42)
  a (3S)-3-hydroxyacyl-CoA = a (2E)-enoyl-CoA + H2O [RHEA:16105]
  a (3S)-3-hydroxyacyl-CoA + NAD(+) = a 3-oxoacyl-CoA + NADH + H(+) [RHEA:22432]
  a 4-saturated-(3S)-3-hydroxyacyl-CoA = a (3E)-enoyl-CoA + H2O [RHEA:20724]
  (3S)-3-hydroxybutanoyl-CoA = (3R)-3-hydroxybutanoyl-CoA [RHEA:21760]
  a (3E)-enoyl-CoA = a 4-saturated (2E)-enoyl-CoA [RHEA:45228]
  a (3Z)-enoyl-CoA = a 4-saturated (2E)-enoyl-CoA [RHEA:45900]
Member: long-chain-acyl-CoA dehydrogenase (EC 1.3.8.8); medium-chain acyl-CoA dehydrogenase (EC 1.3.8.7). Genes: fadE (C5469_10415, A0A7X5THJ0)
  a long-chain 2,3-saturated fatty acyl-CoA + oxidized [electron-transfer flavoprotein] + H(+) = a long-chain (2E)-enoyl-CoA + reduced [electron-transfer flavoprotein] [RHEA:17721]
  a medium-chain 2,3-saturated fatty acyl-CoA + oxidized [electron-transfer flavoprotein] + H(+) = a medium-chain (2E)-enoyl-CoA + reduced [electron-transfer flavoprotein] [RHEA:14477]
Member: acetyl-CoA C-acyltransferase (EC 2.3.1.16). Genes: fadI (C5469_14495, A0A7X5QFP7)
  an acyl-CoA + acetyl-CoA = a 3-oxoacyl-CoA + CoA [RHEA:21564]
Other members. Genes: C5469_03480 (A0A7X5QBC8)
